MapMan bin: Phytohormone action > jasmonic acid > biosynthesis > OPC-8:CoA oxidase (ACX1)
Species: Chlamydomonas reinhardtii
Database: MapMan bin assignment (PLAZA 5.0)
Identifier: 11.7.1.8
Parent bin: Phytohormone action > jasmonic acid > biosynthesis

Genes assigned to this bin (1):
- CHLRE_16g689050v5 (uncharacterized protein)
